One subsystem of KBase model GCF_000759535.1, a genome-scale metabolic model of Pseudomonas cremoricolorata: 10 reactions and 9 genes.
The model file names no subsystems; reactions are grouped by the subsystem or pathway that their identifiers have in BiGG, VMH, KEGG or MetaCyc, so a group may be only a fragment of its pathway.

reaction | equation | compartment | EC | gene rule | PMID
rxn01203 | 2,4-Dihydroxyhept-2-enedioate -> Pyruvate + 4-Oxobutanoate | cytosol | 4.1.2.- | LK03_RS17710 | -
3-Hydroxyphenylacetate,NADH:oxygen oxidoreductase (3-hydroxylating) | NADH + O2 + H+ + 3-Hydroxyphenylacetate -> H2O + NAD + Homoprotocatechuate | cytosol | 1.14.13.3, 1.14.14.9 | LK03_RS10415 | -
3,4-Dihydroxyphenylacetate:oxygen 2,3-oxidoreductase (decyclizing) | O2 + Homoprotocatechuate -> H+ + 5-Carboxymethyl-2-hydroxymuconic semialdehyde | cytosol | 1.13.11.15 | LK03_RS17690 | -
5-carboxymethyl-2-hydroxymuconic-semialdehyde:NAD+ oxidoreductase | H2O + NAD + 5-Carboxymethyl-2-hydroxymuconic semialdehyde -> NADH + 2 H+ + 5-Carboxymethyl-2-hydroxymuconate | cytosol | 1.1.1.312, 1.2.1.45, 1.2.1.60 | LK03_RS17685 | -
5-Carboxymethyl-2-hydroxymuconate delta2,delta4-2-oxo,delta3-isomerase | 5-Carboxymethyl-2-hydroxymuconate <-> 5-Carboxy-2-oxohept-3-enedioate | cytosol | 5.3.3.10 | LK03_RS17695 | -
5-Oxopent-3-ene-1,2,5-tricarboxylate carboxy-lyase | H+ + 5-Carboxy-2-oxohept-3-enedioate -> CO2 + 2-Hydroxyhepta-2,4-dienedioate | cytosol | 4.1.1.68 | LK03_RS17675 and LK03_RS17680 | -
rxn02885 | 2-Hydroxyhepta-2,4-dienedioate -> 2-Oxohept-3-enedioate | cytosol | 5.3.2.M1, 5.3.3.- | LK03_RS17675 and LK03_RS17680 | -
L-tyrosine carboxy-lyase (tyramine-forming) | H+ + L-Tyrosine -> CO2 + Tyramine | cytosol | 4.1.1.25, 4.1.1.28 | LK03_RS18820 | -
rxn02883 | 2,4-Dihydroxyhept-2-enedioate -> H2O + 2-Oxohept-3-enedioate | cytosol | 4.2.1.- | LK03_RS17705 | -
4-hydroxyphenylacetate,NADH:oxygen oxidoreductase (3-hydroxylating) | NADH + O2 + H+ + 4-Hydroxyphenylacetate -> H2O + NAD + Homoprotocatechuate | cytosol | 1.14.13.3, 1.14.14.9 | LK03_RS10415 | -

Genes: LK03_RS17675, LK03_RS17680, LK03_RS17710, LK03_RS17695, LK03_RS17690, LK03_RS17685, LK03_RS10415, LK03_RS18820, LK03_RS17705

Subsystem: Tyrosine metabolism